Amino acid metabolism > degradation > branched-chain amino acid > acyl-CoA dehydrogenase oxidation
Oropetium thomaeum, MapMan bin assignment (PLAZA 5.0)

Identifier: 4.2.7.8
Parent bin: Amino acid metabolism > degradation > branched-chain amino acid
Child terms with annotated genes: Amino acid metabolism > degradation > branched-chain amino acid > acyl-CoA dehydrogenase oxidation > ETF electron transfer flavoprotein heterodimer (2); Amino acid metabolism > degradation > branched-chain amino acid > acyl-CoA dehydrogenase oxidation > electron transfer flavoprotein-ubiquinone oxidoreductase (ETF-QO) (1)

Amino acid metabolism > degradation > branched-chain amino acid > acyl-CoA dehydrogenase oxidation > ETF electron transfer flavoprotein heterodimer (2):
Ot_Chr4_g24829, Ot_Chr6_g26281

Amino acid metabolism > degradation > branched-chain amino acid > acyl-CoA dehydrogenase oxidation > electron transfer flavoprotein-ubiquinone oxidoreductase (ETF-QO) (1):
Ot_Chr1_g21616
